Organism: Sphagnum fallax
Source: SfallaxCyc enzyme list, placed on PMN pathways by enzyme name (computationally predicted pathway/genome database)

Reactions in order:
1. (S)-(+)-allantoin + H2O => H+ + allantoate (EC 3.5.2.5)
   enzyme: allantoinase, encoded by Sphfalx03G010200
2. H2O + allantoate => (S)-ureidoglycolate + urea (EC 3.5.3.4)
   no enzyme is linked to this step in the database

Genes (1): Sphfalx03G010200

Pathway name: allantoin degradation to ureidoglycolate I (urea producing)

Identifier: PWY-5697
Pathway class: Allantoin Degradation
Evidence in the reference record: computational

Summary (from the reference record of this pathway):
Many organisms that degrade (S)-(+)-allantoin do so with the concomitant production of urea. There are two steps in which urea can form during allantoin degradation, and the first of them is the conversion of allantoate to (S)-ureidoglycolate (other organisms can perform this conversion with production of ammonia, see allantoin degradation to ureidoglycolate II (ammonia producing)). The enzyme responsible for this reaction is allantoicase, also known as allantoate amidinohydrolase. The urea that is formed is usually broken down to ammonia, either directly, by the enzyme urease, or in two steps, via the intermediate urea-1-carboxylate (see Urea Degradation).
